FMN biosynthesis in Mobilitalea sibirica

Class: Cofactor biosynthesis. Proteins placed by automatic annotation (unreviewed entries).

Sub-pathway: FMN from riboflavin (ATP route)
Step 1 of 1: riboflavin kinase (EC 2.7.1.26); FAD synthase (EC 2.7.7.2). Genes: I5677_15470 (A0A8J7H4I1)
  riboflavin + ATP = FMN + ADP + H(+) [RHEA:14357]
  FMN + ATP + H(+) = FAD + diphosphate [RHEA:17237]
